AGORA2 Clostridioides mangenotii LM2: Biotin metabolism
Organism: Clostridioides mangenotii LM2
3 reactions and 5 genes.

1. biotin-carboxyl-carrier-protein:carbon-dioxide ligase (ADP-forming) (BTNCLi)
   Holocarboxylase (biotin covalent bound to Lys residue of apoC) + ATP + Bicarbonate -> ADP + Carboxybiotin-carboxyl-carrier protein + H+ + phosphate  (cytosol)
   Genes: P160_RS0107790 and P160_RS0107795 and P160_RS16570 and unknown gene

2. dethiobiotin synthase (DBTS), EC 6.3.3.3
   ATP + CO2 + 7,8-Diaminononanoate -> ADP + Dethiobiotin + 3 H+ + phosphate  (cytosol)
   Genes: P160_RS0107655

3. Biotin synthase (BTS4), EC 2.8.1.6
   S-Adenosyl-L-methionine + Dethiobiotin + Sulfur -> Biotin + 5-Deoxyadenosine + H+ + L-methionine  (cytosol)
   Genes: P160_RS0107650